anthocyanin biosynthesis (delphinidin 3-O-glucoside)

Organism: Populus trichocarpa
Source: PoplarCyc Gramene table (computationally predicted pathway/genome database)

Identifier: PWY-5153
Pathway class: Anthocyanin Biosynthesis
Linked pathways: delphinidin-3-O-β-D-glucoside -> gentiodelphin biosynthesis -> ternatin C5 biosynthesis -> anthocyanidin sophoroside metabolism; (2R,3S,4S)-leucodelphinidin -> leucodelphinidin biosynthesis
Expected taxonomic range: Magnoliophyta
Evidence in the reference record: computational

Summary (from the reference record of this pathway):
General background: Almost all vascular plants possess basic, water soluble anthocyanins such as delphinidin-3-O-glucoside (this pathway) responsible for the blue coloration of flowers and fruits and/or pelargonidin-3-O-glucoside and cyaniding-3-O-glucoside (anthocyanin biosynthesis (pelargonidin 3-O-glucoside, cyanidin 3-O-glucoside)) generating red to magenta colors in the floral organs of plants [PMID 11130659]. Anthocyanins play important roles as pigments of flowers and fruits in numerous plants across the plant kingdom to attract insects for pollination and seed dispersion and act as protectants against UV-B irradiation [PMID 14561507]. They also exhibit anti-oxidant activities and therefore may serve as potential anticancer [PMID 16084717] and anti-arteriosclerosis compounds in human health [PMID 15282635] [PMID 12828368] [PMID 11960739]. Anthocyanines constitute biological active metabolites that also modulate inter-species relationships being intimately connected with the co-existence of plants with, e.g. insects, mammals, and birds [PMID 11820759]. About the pathway: As described for the biosynthesis of pelargonidin- and cyaniding-derived anthocyanins delphinidin-based pigments are built up in a series of two enzymes, the anthocyanidin synthase (ANS - synonym leucoanthocyanidin dioxygenase - LDOX) converting leucodelphinidin to delphinidin and the UDPG: flavonoid 3-O-glucosyltransferase (3-UGT) producing the first stable anthocyanin of this pathway, i.e. delphinidin 3-O-glucoside (for a more comprehensive comment see - anthocyanin biosynthesis (pelargonidin 3-O-glucoside, cyanidin 3-O-glucoside)). The anthocyanidin synthase has been proposed to be a component of a macromolecular complex located at the endoplasmatic reticulum. In dependence on the enzymes involved in the complex (e.g. flavonoid 3',5'-hydroxylase) and their metabolic order the ANS is involved in the production of delphinidin-derived pigments as found in bilberry [PMID 12376640] and recombinant petunia ANS expressed with 3-UGT in E. coli [PMID 11316805]. However, specific data addressing this reaction with regard to kinetic parameter and substrate specificity remain to be reported. The flavonoid 3-O-glucosyltransferases involved in this pathway have been found to cover a broader spectrum of anthocyanidins with a somewhat higher affinity towards delphinidin in Vitis vinifera [PMID 9535914] and Gentiana triflora [PMID 8819318] representing species containing delphinidin-derived anthocyanins.

Reactions in order:
1. (2R,3S,4S)-leucodelphinidin + dioxygen + 2-oxoglutarate => delphinidin + 2 H2O + CO2 + succinate (EC 1.14.11.-; RXN-7785)
   no enzyme is linked to this step in the database
2. UDP-α-D-glucose + delphinidin => UDP + delphinidin-3-O-β-D-glucoside + H+ (EC 2.4.1.115; RXN-7815)
   enzyme: anthocyanidin 3-O-glucosyltransferase, encoded by GDPS-46567, GDPS-53322, GDPS-53821, GDPS-48436, GDPS-47363, GDPS-50607, GDPS-47149, GDPS-45660, GDPS-51088, GDPS-51266, GDPS-50415, GDPS-49465, GDPS-49692, GDPS-46446, GDPS-46121, GDPS-53151, GDPS-53352, GDPS-50237, GDPS-45975, GDPS-47629, GDPS-49862, GDPS-48093, GDPS-49789, GDPS-53287, GDPS-52831, GDPS-53765, GDPS-50043, GDPS-48315, GDPS-46980, GDPS-53614, GDPS-52949, GDPS-52207, GDPS-53313, GDPS-47296, GDPS-50703, GDPS-49724, GDPS-46094, GDPS-50615, GDPS-49986, GDPS-48241, GDPS-48680, GDPS-53832, GDPS-46354, GDPS-53251, GDPS-48439, GDPS-46966, GDPS-51697, GDPS-53824, GDPS-48253, GDPS-50979, GDPS-46413, GDPS-46851, GDPS-45758, GDPS-50476, GDPS-47141, GDPS-51148, GDPS-53491, GDPS-48679

Genes (58): GDPS-46567, GDPS-53322, GDPS-53821, GDPS-48436, GDPS-47363, GDPS-50607, GDPS-47149, GDPS-45660, GDPS-51088, GDPS-51266, GDPS-50415, GDPS-49465, GDPS-49692, GDPS-46446, GDPS-46121, GDPS-53151, GDPS-53352, GDPS-50237, GDPS-45975, GDPS-47629, GDPS-49862, GDPS-48093, GDPS-49789, GDPS-53287, GDPS-52831, GDPS-53765, GDPS-50043, GDPS-48315, GDPS-46980, GDPS-53614, GDPS-52949, GDPS-52207, GDPS-53313, GDPS-47296, GDPS-50703, GDPS-49724, GDPS-46094, GDPS-50615, GDPS-49986, GDPS-48241, GDPS-48680, GDPS-53832, GDPS-46354, GDPS-53251, GDPS-48439, GDPS-46966, GDPS-51697, GDPS-53824, GDPS-48253, GDPS-50979, GDPS-46413, GDPS-46851, GDPS-45758, GDPS-50476, GDPS-47141, GDPS-51148, GDPS-53491, GDPS-48679
